Circadian rhythm - fly - Bos mutus (wild yak)
KEGG pathway bom04711
Organism: Bos mutus (wild yak) (Eukaryotes > Animals > Mammals > Artiodactyla)
Genes are placed on KEGG's reference pathway by orthology. The organism may not use every step.
Class: Organismal Systems > Environmental adaptation

[Interactions and regulation (reference wiring, genes placed by orthology)]
CSNK1E phosphorylates PER2.
PER2 activates the complex of CSNK1E + PER2.
The complex of CSNK1E + PER2 changes state to the complex of CSNK1E + PER2.
The complex of CSNK1E + PER2 changes state to the complex of CSNK1E + PER2.
The complex of CSNK1E + PER2 inhibits the complex of BMAL1 + CLOCK.
The complex of BMAL1 + CLOCK induces expression of PER2 and HLF.
HLF induces expression of CLOCK and BMAL1.
The complex of LSM12 + ATXN2L/ATXN2 indirectly activates PER2.

[Genes]
CLOCK (102284331): clock circadian regulator [K02223; EC 2.3.1.48]
BMAL1 (102265082): aryl hydrocarbon receptor nuclear translocator-like protein 1 [K02296]
PER2 (102272325): period circadian protein 2 [K02633]
GSK3B (102275260): glycogen synthase kinase-3 beta isoform X1 [K03083; EC 2.7.11.26]
CSNK1E (102286770): casein kinase I isoform epsilon [K08960; EC 2.7.11.1]
HLF (102285287): hepatic leukemia factor [K09057]
ATXN2L (102276261): ataxin 2 like [K23625]
ATXN2 (102279571): ataxin 2 [K23625]
LSM12 (102271587): protein LSM12 [K23643]
